# Amino sugar and nucleotide sugar metabolism - Streptococcus oralis
KEGG pathway sor00520
Organism: Streptococcus oralis (Prokaryotes > Bacteria > Bacilli > Streptococcus)
Derived from the reference map by orthology, which does not show that the pathway is active here.
Class: Metabolism > Carbohydrate metabolism

UDP-MurNAc biosynthesis, Fru-6P => UDP-MurNAc (module M00995, complete in this genome):
Step 1: D-Fructose 6-phosphate => D-Glucosamine 6-phosphate. L-Glutamine + D-Fructose 6-phosphate <=> L-Glutamate + D-Glucosamine 6-phosphate (R00768, EC 2.6.1.16). Catalysed by glutamine---fructose-6-phosphate transaminase (isomerizing): SOR_1725.
Step 2: D-Glucosamine 6-phosphate <=> alpha-D-Glucosamine 1-phosphate. alpha-D-Glucosamine 1-phosphate <=> D-Glucosamine 6-phosphate (R02060, EC 5.4.2.10). Catalysed by phosphoglucosamine mutase: SOR_0621.
Step 3: alpha-D-Glucosamine 1-phosphate => N-Acetyl-alpha-D-glucosamine 1-phosphate. Acetyl-CoA + alpha-D-Glucosamine 1-phosphate <=> CoA + N-Acetyl-alpha-D-glucosamine 1-phosphate (R05332, EC 2.3.1.157). Catalysed by bifunctional UDP-N-acetylglucosamine pyrophosphorylase / glucosamine-1-phosphate N-acetyltransferase: gcaD (SOR_1107).
Step 4: N-Acetyl-alpha-D-glucosamine 1-phosphate => UDP-N-acetyl-alpha-D-glucosamine. UTP + N-Acetyl-alpha-D-glucosamine 1-phosphate <=> Diphosphate + UDP-N-acetyl-alpha-D-glucosamine (R00416, EC 2.7.7.23). Catalysed by bifunctional UDP-N-acetylglucosamine pyrophosphorylase / glucosamine-1-phosphate N-acetyltransferase: gcaD.
Step 5: UDP-N-acetyl-alpha-D-glucosamine => UDP-N-acetyl-3-(1-carboxyvinyl)-D-glucosamine. Phosphoenolpyruvate + UDP-N-acetyl-alpha-D-glucosamine <=> UDP-N-acetyl-3-(1-carboxyvinyl)-D-glucosamine + Orthophosphate (R00660, EC 2.5.1.7). Catalysed by UDP-N-acetylglucosamine 1-carboxyvinyltransferase: murA (SOR_0265), murZ (SOR_1147).
Step 6: UDP-N-acetyl-3-(1-carboxyvinyl)-D-glucosamine => UDP-N-acetylmuramate. UDP-N-acetylmuramate + NAD+ <=> UDP-N-acetyl-3-(1-carboxyvinyl)-D-glucosamine + NADH + H+ (R03191, EC 1.3.1.98). Catalysed by UDP-N-acetylmuramate dehydrogenase: murB (SOR_0738). Alternatively: UDP-N-acetylmuramate + NADP+ <=> UDP-N-acetyl-3-(1-carboxyvinyl)-D-glucosamine + NADPH + H+ (R03192, EC 1.3.1.98). Catalysed by UDP-N-acetylmuramate dehydrogenase: murB.

UDP-Glc biosynthesis, Glc => UDP-Glc (module M00549, complete in this genome):
Step 1: alpha-D-Glucose => alpha-D-Glucose 6-phosphate. ATP + alpha-D-Glucose <=> ADP + alpha-D-Glucose 6-phosphate (R01786, EC 2.7.1.2). Catalysed by glucokinase: glk (SOR_0689).
Step 2: alpha-D-Glucose 6-phosphate <=> D-Glucose 1-phosphate. D-Glucose 1-phosphate <=> alpha-D-Glucose 6-phosphate (R00959, EC 5.4.2.2). Catalysed by phosphoglucomutase: pgmA (SOR_0952).
Step 3: D-Glucose 1-phosphate <=> UDP-glucose. UTP + D-Glucose 1-phosphate <=> Diphosphate + UDP-glucose (R00289, EC 2.7.7.9). Catalysed by UTP--glucose-1-phosphate uridylyltransferase: galU (SOR_0132).

UDP-Gal biosynthesis, Gal => UDP-Gal (module M00554, complete in this genome):
Step 1: alpha-D-Galactose => alpha-D-Galactose 1-phosphate. ATP + alpha-D-Galactose <=> ADP + alpha-D-Galactose 1-phosphate (R01092, EC 2.7.1.6). Catalysed by galactokinase: galK (SOR_0457).
Step 2: alpha-D-Galactose 1-phosphate <=> UDP-alpha-D-galactose. UDP-glucose + alpha-D-Galactose 1-phosphate <=> D-Glucose 1-phosphate + UDP-alpha-D-galactose (R00955, EC 2.7.7.12). Catalysed by UDPglucose--hexose-1-phosphate uridylyltransferase: galT (SOR_0458).

UDP-Galf biosynthesis, UDP-Glc => UDP-Galf (module M01004, complete in this genome):
Step 1: UDP-glucose <=> UDP-alpha-D-galactose (R00291, EC 5.1.3.2). Catalysed by UDP-glucose 4-epimerase: SOR_0606.
Step 2: UDP-alpha-D-galactose <=> UDP-alpha-D-galactofuranose (R00505, EC 5.4.99.9). Catalysed by UDP-galactopyranose mutase: glf (SOR_1647).

Further reactions:
- D-Fructose 6-phosphate <=> D-Mannose 6-phosphate. D-Mannose 6-phosphate <=> D-Fructose 6-phosphate (R00772, EC 5.3.1.8). Catalysed by mannose-6-phosphate isomerase: SOR_1394.
- D-Glucosamine 6-phosphate => D-Fructose 6-phosphate. D-Glucosamine 6-phosphate + H2O <=> D-Fructose 6-phosphate + Ammonia (R00765, EC 3.5.99.6). Catalysed by glucosamine-6-phosphate deaminase: SOR_0710.
- UDP-N-acetyl-alpha-D-glucosamine <=> UDP-N-acetyl-D-mannosamine (R00420, EC 5.1.3.14). Catalysed by UDP-N-acetylglucosamine 2-epimerase (non-hydrolysing): SOR_0645.
- N-Acetyl-D-mannosamine 6-phosphate <=> N-Acetyl-D-glucosamine 6-phosphate. N-Acetyl-D-glucosamine 6-phosphate <=> N-Acetyl-D-mannosamine 6-phosphate (R02087, EC 5.1.3.9). Catalysed by N-acylglucosamine-6-phosphate 2-epimerase: nanE (SOR_0549).
- N-Acetyl-D-glucosamine 6-phosphate => D-Glucosamine 6-phosphate. N-Acetyl-D-glucosamine 6-phosphate + H2O <=> D-Glucosamine 6-phosphate + Acetate (R02059, EC 3.5.1.25). Catalysed by N-acetylglucosamine-6-phosphate deacetylase: nagA (SOR_0167).
- Chitobiose => N-Acetyl-D-glucosamine. Chitobiose + H2O <=> 2 N-Acetyl-D-glucosamine (R00022, EC 3.2.1.52). Catalysed by hexosaminidase: SOR_0054, SOR_1642, SOR_1900.
- alpha-D-Glucose 6-phosphate <=> beta-D-Fructose 6-phosphate (R02740, EC 5.3.1.9). Catalysed by glucose-6-phosphate isomerase: gpi (SOR_0137).
- alpha-D-Glucose 6-phosphate <=> D-Fructose 6-phosphate (R13199, EC 5.3.1.9). Catalysed by glucose-6-phosphate isomerase: gpi.
- D-Glucose 1-phosphate <=> ADP-glucose. ATP + D-Glucose 1-phosphate <=> Diphosphate + ADP-glucose (R00948, EC 2.7.7.27). Catalysed by glucose-1-phosphate adenylyltransferase: glgC (SOR_0962), glgD (SOR_0963).
- UDP-L-arabinose <=> UDP-L-arabinofuranose (R09009, EC 5.4.99.9). Catalysed by UDP-galactopyranose mutase: glf.
- D-Mannose => D-Mannose 6-phosphate. Protein N(pi)-phospho-L-histidine + D-Mannose <=> Protein histidine + D-Mannose 6-phosphate (R02630, EC 2.7.1.191). Catalysed by mannose PTS system EIIA component: SOR_0060; mannose PTS system EIIAB component: manL (SOR_0222); mannose PTS system EIIC component: SOR_0058, manM (SOR_0221); mannose PTS system EIID component: SOR_0059, manN (SOR_0220).
- D-Fructose => D-Fructose 6-phosphate. ATP + D-Fructose <=> ADP + D-Fructose 6-phosphate (R00760, EC 2.7.1.4). Catalysed by fructokinase: SOR_1532.

Compounds on the reference map, across all species:
UDP-glucose; D-Glucose; UDP-N-acetyl-alpha-D-glucosamine; UDP-alpha-D-galactose; D-Fructose 6-phosphate; D-Fructose; GDP-mannose; D-Glucose 1-phosphate; CMP-N-acetylneuraminate; N-Acetyl-D-glucosamine; D-Mannose; UDP-glucuronate; D-Xylose; UDP-D-xylose; D-Glucuronate; UDP-N-acetyl-D-galactosamine; D-Arabinose; L-Arabinose; alpha-D-Glucose; N-Acetylneuraminate; D-Mannose 6-phosphate; GDP-L-fucose; D-Glucosamine; D-Galacturonate; D-Glucosamine 6-phosphate; N-Acetyl-D-glucosamine 6-phosphate; GDP-glucose; alpha-D-Galactose 1-phosphate; Chitin; ADP-glucose; CDP-glucose; UDP-D-galacturonate; D-Mannose 1-phosphate; N-Acetyl-D-mannosamine; alpha-D-Glucose 6-phosphate; Pectin; Chitosan; UDP-L-arabinose; GDP-D-mannuronate; alpha-D-Galactose; Ferricytochrome b5; Ferrocytochrome b5; L-Fucose; UDP-N-acetylmuramate; N-Acetyl-D-galactosamine; UDP-N-acetyl-D-mannosamine; CDP-4-dehydro-6-deoxy-D-glucose; GDP-4-dehydro-6-deoxy-D-mannose; UDP-apiose; Chitobiose; CDP-abequose; UDP-L-rhamnose; GDP-L-galactose; 1,4-beta-D-Xylan; Arabinan; N-Acetylmuramate; GDP-6-deoxy-D-talose; L-Fucose 1-phosphate; GDP-6-deoxy-D-mannose; N-Glycoloyl-neuraminate; CDP-3,6-dideoxy-D-glucose; CDP-3,6-dideoxy-D-mannose; CMP-N-glycoloylneuraminate; UDP-alpha-D-galactofuranose; beta-L-Arabinose 1-phosphate; 1-Phospho-alpha-D-galacturonate; UDP-4-dehydro-6-deoxy-D-glucose; N-Acetyl-D-mannosamine 6-phosphate; CDP-4-dehydro-3,6-dideoxy-D-glucose; N-Acetyl-alpha-D-glucosamine 1-phosphate; UDP-N-acetyl-2-amino-2-deoxy-D-glucuronate; UDP-2-acetamido-4-dehydro-2,6-dideoxyglucose; UDP-2-acetamido-4-amino-2,4,6-trideoxy-alpha-D-glucose; UDP-N-acetyl-3-(1-carboxyvinyl)-D-glucosamine; D-Glucuronate 1-phosphate; D-Glucosaminide; alpha-D-Glucosamine 1-phosphate; UDP-N-acetyl-D-mannosaminouronate; N-Acetylneuraminate 9-phosphate; D-Galactosamine 6-phosphate; UDP-6-sulfoquinovose; UDP-N-acetyl-D-galactosaminuronic acid; GDP-L-gulose; UDP-L-Ara4N; UDP-L-Ara4FN; UDP-L-Ara4O; Undecaprenyl phosphate alpha-L-Ara4FN; Undecaprenyl phosphate alpha-L-Ara4N; alpha-D-Arabinopyranose 1-phosphate; N-Acetylmuramic acid 6-phosphate; GDP-D-arabinopyranose; CDP-4-dehydro-3,6-dideoxy-D-glucose epimer; CDP-ascarylose; UDP-4-keto-rhamnose; N-Acetyl-alpha-D-galactosamine 1-phosphate; UDP-L-arabinofuranose; UDP-2,3-diacetamido-2,3-dideoxy-alpha-D-glucuronate; UDP-2,3-diacetamido-2,3-dideoxy-alpha-D-mannuronate; 1,6-Anhydro-N-acetyl-beta-muramate; UDP-2-acetamido-2,6-dideoxy-beta-L-arabino-hexos-4-ulose; UDP-4-amino-4,6-dideoxy-N-acetyl-beta-L-altrosamine; UDP-2,4-bis(acetamido)-2,4,6-trideoxy-beta-L-altropyranose; 2,4-Bis(acetamido)-2,4,6-trideoxy-beta-L-altropyranose; Pseudaminic acid; CMP-pseudaminic acid; UDP-N,N'-diacetylbacillosamine; UDP-2-acetamido-3-amino-2,3-dideoxy-alpha-D-glucuronate; UDP-2-acetamido-2-deoxy-alpha-D-ribo-hex-3-uluronate; N,N'-Diacetyllegionaminate; CMP-N,N'-diacetyllegionaminate; 2,4-Diacetamido-2,4,6-trideoxy-D-mannopyranose; GDP-4-amino-4,6-dideoxy-alpha-D-mannose; GDP-4-acetamido-4,6-dideoxy-alpha-D-mannose; 3-Deoxy-D-glycero-D-galacto-non-2-ulopyranosonate; N-Acetylmuramic acid alpha-1-phosphate; 3-Deoxy-D-glycero-D-galacto-non-2-ulopyranosonate 9-phosphate; CMP-3-deoxy-D-glycero-D-galacto-non-2-ulopyranosonate; alpha-D-Galactosamine 1-phosphate; UDP-N-acetyl-alpha-D-xylosamine

Modules complete in this genome:
- UDP-Glc biosynthesis, Glc => UDP-Glc (M00549)
- UDP-Gal biosynthesis, Gal => UDP-Gal (M00554)
- UDP-GlcNAc biosynthesis, prokaryotes, Fru-6P => UDP-GlcNAc (M00909)
- UDP-MurNAc biosynthesis, Fru-6P => UDP-MurNAc (M00995)
- UDP-Galf biosynthesis, UDP-Glc => UDP-Galf (M01004)

Related pathways:
- Glycolysis / Gluconeogenesis; Pentose and glucuronate interconversions; Fructose and mannose metabolism; Galactose metabolism; Starch and sucrose metabolism; Peptidoglycan biosynthesis
